# Tryptophan metabolism - Candidatus Accumulibacter cognatus
KEGG pathway acog00380
Organism: Candidatus Accumulibacter cognatus (Prokaryotes > Bacteria > Betaproteobacteria > Accumulibacter)
Derived from the reference map by orthology, which does not show that the pathway is active here.
Only part of this genome's gene assignments is listed here.
Class: Metabolism > Amino acid metabolism

## Reactions
- 3-Hydroxyanthranilate => Cinnavalininate. 2 3-Hydroxyanthranilate + 4 Oxygen <=> Cinnavalininate + 2 Superoxide + 2 Hydrogen peroxide + 2 H+ (R02670, EC 1.11.1.21). Catalysed by catalase-peroxidase: katG (HWD57_12120).
- Indolepyruvate => Indole-3-acetaldehyde. Indolepyruvate <=> Indole-3-acetaldehyde + CO2 (R01974, EC 4.1.1.74). Catalysed by indolepyruvate decarboxylase: ipdC (HWD57_16710).
- 2-Oxoadipate => Glutaryl-CoA. 2-Oxoadipate + CoA + NAD+ <=> Glutaryl-CoA + CO2 + NADH + H+ (R01933, EC 1.2.1.-). Catalysed by 2-oxoglutarate dehydrogenase E2 component (dihydrolipoamide succinyltransferase): odhB (HWD57_01680).
- Crotonoyl-CoA => (S)-3-Hydroxybutanoyl-CoA. (S)-3-Hydroxybutanoyl-CoA <=> Crotonoyl-CoA + H2O (R03026, EC 4.2.1.17). Catalysed by enoyl-CoA hydratase: HWD57_17185.
